Enterococcus faecalis SF28073
=============================

Carbohydrate-active enzymes of this genome, by CAZy family (locus or protein name [GenBank protein]).
Taxonomy ID: 1351
Lineage: cellular organisms; Bacteria; Bacillati; Bacillota; Bacilli; Lactobacillales; Enterococcaceae; Enterococcus
Glycoside Hydrolases (GH) in 61 proteins; GlycosylTransferases (GT) in 28 proteins; Polysaccharide Lyases (PL) in 3 proteins; Carbohydrate Esterases (CE) in 3 proteins; Auxiliary Activitys (AA) in 1 proteins; Carbohydrate-Binding Modules (CBM) in 12 proteins

GH1 (8): H9Q64_11360 [QNP37059.1]; H9Q64_08610 [QNP36569.1]; H9Q64_04300 [QNP38527.1]; H9Q64_08520 (GenA) [QNP36551.1]; H9Q64_02925 [QNP38272.1]; H9Q64_05485 [QNP38728.1]; H9Q64_14570 [QNP37667.1]; H9Q64_08615 (AscB) [QNP36570.1]
GH2 (1): H9Q64_12425 (EbgA) [QNP37263.1]
GH3 (1): H9Q64_04325 [QNP38531.1]
GH4 (1): H9Q64_03485 [QNP38375.1]
GH13 (3): H9Q64_03795 [QNP38435.1]; H9Q64_03790 [QNP38434.1]; H9Q64_02945 [QNP38275.1]
GH18 (2): H9Q64_12870 [QNP37349.1]; H9Q64_08440 [QNP36536.1]
GH18+GH20 (1): H9Q64_09250 [QNP36663.1]
GH23 (4): H9Q64_10305 [QNP36861.1]; H9Q64_01640 [QNP38029.1]; H9Q64_00995 [QNP36482.1]; H9Q64_03330 [QNP38348.1]
GH25 (1): H9Q64_09835 [QNP36772.1]
GH25+CBM50+CBM50 (4): H9Q64_09270 [QNP36667.1]; H9Q64_13185 [QNP37403.1]; H9Q64_01120 [QNP37933.1]; H9Q64_12050 [QNP37190.1]
GH31 (1): H9Q64_07665 [QNP39132.1]
GH31+CBM32 (1): H9Q64_01910 [QNP38075.1]
GH32 (2): H9Q64_02940 [QNP39278.1]; H9Q64_00235 [QNP36407.1]
GH35 (3): H9Q64_01995 [QNP38091.1]; H9Q64_06490 [QNP39318.1]; H9Q64_01785 [QNP38051.1]
GH38 (1): H9Q64_02450 [QNP38179.1]
GH63 (1): H9Q64_15590 (YgjK) [QNP37851.1]
GH65 (2): H9Q64_05810 [QNP38788.1]; H9Q64_14510 [QNP37655.1]
GH73 (5): H9Q64_11500 [QNP37087.1]; H9Q64_00305 [QNP36330.1]; H9Q64_10470 [QNP36892.1]; H9Q64_08845 [QNP36585.1]; H9Q64_01915 [QNP38076.1]
GH73+CBM50 (1): H9Q64_03025 [QNP38291.1]
GH73+CBM50+CBM50+CBM50+CBM50+CBM50+CBM50 (1): H9Q64_06550 [QNP38928.1]
GH88 (3): H9Q64_10130 [QNP36829.1]; H9Q64_10285 [QNP36859.1]; H9Q64_06495 [QNP38917.1]
GH92 (1): H9Q64_10040 [QNP36812.1]
GH94 (1): H9Q64_04320 [QNP38530.1]
GH101 (1): H9Q64_02020 [QNP38096.1]
GH125 (1): H9Q64_02445 [QNP38178.1]
GH126 (1): H9Q64_06165 [QNP38856.1]
GH136+CBM96 (1): H9Q64_10100 [QNP36823.1]
GH154 (2): H9Q64_10135 [QNP36830.1]; H9Q64_06505 [QNP38919.1]
GH170 (3): H9Q64_10775 [QNP36948.1]; H9Q64_03260 [QNP38336.1]; H9Q64_06380 [QNP38896.1]
GHnc (1): H9Q64_00075 [QNP36377.1]
GT2 (12): H9Q64_11040 [QNP36997.1]; H9Q64_09870 [QNP36779.1]; H9Q64_09820 [QNP36769.1]; H9Q64_09935 [QNP36792.1]; H9Q64_09845 [QNP36774.1]; H9Q64_09925 [QNP36790.1]; H9Q64_10915 [QNP36974.1]; H9Q64_07800 [QNP39158.1]; H9Q64_09900 [QNP36785.1]; H9Q64_13095 [QNP37386.1]; H9Q64_06150 [QNP38853.1]; H9Q64_09805 [QNP36766.1]
GT2+GT2 (2): H9Q64_09865 [QNP36778.1]; H9Q64_11035 [QNP36996.1]
GT4 (2): H9Q64_12995 [QNP39357.1]; H9Q64_13000 [QNP37373.1]
GT8 (2): H9Q64_01970 [QNP38086.1]; H9Q64_01965 [QNP38085.1]
GT26 (1): H9Q64_04670 [QNP38597.1]
GT28 (1): H9Q64_05610 (MurG) [QNP38751.1]
GT51 (3): H9Q64_02295 [QNP38149.1]; H9Q64_07095 [QNP39034.1]; H9Q64_04795 [QNP38621.1]
GT119 (4): H9Q64_10875 [QNP36966.1]; H9Q64_04040 [QNP38479.1]; H9Q64_11085 [QNP37006.1]; H9Q64_04035 [QNP38478.1]
GTnc (1): H9Q64_09930 [QNP36791.1]
PL8 (1): H9Q64_06465 [QNP38912.1]
PL12 (2): H9Q64_07350 (fragment) [QNP39320.1]; H9Q64_10265 [QNP36855.1]
CE4 (1): H9Q64_01815 [QNP38057.1]
CE7 (1): H9Q64_04335 [QNP38533.1]
CE9 (1): H9Q64_03955 (NagA) [QNP38464.1]
AA10 (1): H9Q64_08435 [QNP36535.1]
CBM34+GH13 (1): H9Q64_03800 [QNP38436.1]
CBM50 (3): H9Q64_11015 [QNP36992.1]; H9Q64_08135 [QNP39221.1]; H9Q64_03205 [QNP38326.1]